MapMan bin: RNA processing > organelle machinery > pre-mRNA splicing > plastidial RNA splicing > group-II intron splicing > basal splicing factor (WTF1)
Species: Lolium perenne
Database: MapMan bin assignment (PLAZA 5.0)
Identifier: 16.11.4.1.1.4
Parent bin: RNA processing > organelle machinery > pre-mRNA splicing > plastidial RNA splicing > group-II intron splicing

Genes assigned to this bin (1):
- V3.Lp_chr1_0G18816
